Pathway: Porphyrin metabolism - Imperialibacter roseus
KEGG pathway iro00860
Organism: Imperialibacter roseus (Prokaryotes > Bacteria > Bacteroidota > Imperialibacter)
Genes are placed on KEGG's reference pathway by orthology. The organism may not use every step.
Only part of this genome's gene assignments is listed here.
Class: Metabolism > Metabolism of cofactors and vitamins

Porphyrins are a group of chemical compounds with the backbone ring structure consisting of four linked pyrrole units. Metal complexes of porphyrins, as well as those of corrinoids with the one-carbon shorter ring structure, play important biological roles. They include iron-containing heme, magnesium-containing chlorophyll, nickel-containing coenzyme F430 and cobalt-containing cobamide (such as vitamin B12 coenzyme) as shown in this map.

Heme biosynthesis, plants and bacteria, glutamate => heme (module M00121, complete in this genome)
1) L-Glutamate => L-Glutamyl-tRNA(Glu). tRNA(Glu) + L-Glutamate + ATP <=> L-Glutamyl-tRNA(Glu) + Diphosphate + AMP (R05578, EC 6.1.1.17). Catalysed by glutamyl-tRNA synthetase: gltX (RT717_26995).
2) L-Glutamyl-tRNA(Glu) => (S)-4-Amino-5-oxopentanoate. L-Glutamyl-tRNA(Glu) + NADPH + H+ <=> (S)-4-Amino-5-oxopentanoate + tRNA(Glu) + NADP+ (R04109, EC 1.2.1.70). Catalysed by glutamyl-tRNA reductase: hemA (RT717_21235).
3) (S)-4-Amino-5-oxopentanoate => 5-Aminolevulinate. 5-Aminolevulinate <=> (S)-4-Amino-5-oxopentanoate (R02272, EC 5.4.3.8). Catalysed by glutamate-1-semialdehyde 2,1-aminomutase: hemL (RT717_14875).
4) 5-Aminolevulinate => Porphobilinogen. 2 5-Aminolevulinate <=> Porphobilinogen + 2 H2O (R00036, EC 4.2.1.24). Catalysed by porphobilinogen synthase: hemB (RT717_25450).
5) Porphobilinogen => Hydroxymethylbilane. 4 Porphobilinogen + H2O <=> Hydroxymethylbilane + 4 Ammonia (R00084, EC 2.5.1.61). Catalysed by hydroxymethylbilane synthase: hemC (RT717_22490).
6) Hydroxymethylbilane => Uroporphyrinogen III. Hydroxymethylbilane <=> Uroporphyrinogen III + H2O (R03165, EC 4.2.1.75). Catalysed by uroporphyrinogen-III synthase: RT717_23035.
7) Uroporphyrinogen III => Coproporphyrinogen III. Uroporphyrinogen III <=> Coproporphyrinogen III + 4 CO2 (R03197, EC 4.1.1.37). Catalysed by uroporphyrinogen decarboxylase: hemE (RT717_21780).
8) Coproporphyrinogen III => Protoporphyrinogen IX. Coproporphyrinogen III + Oxygen <=> Protoporphyrinogen IX + 2 CO2 + 2 H2O (R03220, EC 1.3.3.3). Catalysed by coproporphyrinogen III oxidase: hemF (RT717_07495). Alternatively: Coproporphyrinogen III + 2 S-Adenosyl-L-methionine <=> Protoporphyrinogen IX + 2 CO2 + 2 L-Methionine + 2 5'-Deoxyadenosine (R06895, EC 1.3.98.3). Catalysed by oxygen-independent coproporphyrinogen III oxidase: hemN (RT717_12775).
9) Protoporphyrinogen IX => Protoporphyrin. Reaction R03222 or R09489 or R12605.
10) Protoporphyrin => Heme. Protoporphyrin + Fe2+ <=> Heme + 2 H+ (R00310, EC 4.98.1.1). Catalysed by protoporphyrin/coproporphyrin ferrochelatase: hemH (RT717_23570).

Further reactions
  Uroporphyrinogen III => Precorrin 2. 2 S-Adenosyl-L-methionine + Uroporphyrinogen III <=> 2 S-Adenosyl-L-homocysteine + Precorrin 2 (R03194, EC 2.1.1.107). Catalysed by uroporphyrin-III C-methyltransferase: cobA (RT717_07800), cobA (RT717_21525).
  Coproporphyrin III => Fe-coproporphyrin III. Fe-coproporphyrin III + 2 H+ <=> Coproporphyrin III + Fe2+ (R11329, EC 4.99.1.9). Catalysed by protoporphyrin/coproporphyrin ferrochelatase: hemH.
  Uroporphyrinogen I => Coproporphyrinogen I. Uroporphyrinogen I <=> Coproporphyrinogen I + 4 CO2 (R04972, EC 4.1.1.37). Catalysed by uroporphyrinogen decarboxylase: hemE.
  Heme => Heme O. Heme + H2O + trans,trans-Farnesyl diphosphate <=> Heme O + Diphosphate (R07411, EC 2.5.1.141). Catalysed by heme o synthase: cyoE (RT717_13435).

Modules complete in this genome
  Heme biosynthesis, plants and bacteria, glutamate => heme (M00121)
